UDP-alpha-D-glucuronate biosynthesis in Mycolicibacterium peregrinum

Class: Nucleotide-sugar biosynthesis. Proteins placed by automatic annotation (unreviewed entries).

Sub-pathway: UDP-alpha-D-glucuronate from UDP-alpha-D-glucose
Step 1 of 1: UDP-glucose 6-dehydrogenase (EC 1.1.1.22). Genes: EJD98_29155 (A0A4Z0HMG1)
  UDP-alpha-D-glucose + 2 NAD(+) + H2O = UDP-alpha-D-glucuronate + 2 NADH + 3 H(+) [RHEA:23596]
